Organism: Ureibacillus massiliensis 4400831 = CIP 108448 = CCUG 49529. Proteins placed by automatic annotation (unreviewed entries).

Sub-pathway: 4-methyl-5-(2-phosphoethyl)-thiazole from 5-(2-hydroxyethyl)-4-methylthiazole
Step 1 of 1: hydroxyethylthiazole kinase (EC 2.7.1.50). Genes: thiM (CD30_03635, A0A0A3J9Y4)
  5-(2-hydroxyethyl)-4-methylthiazole + ATP = 4-methyl-5-(2-phosphooxyethyl)-thiazole + ADP + H(+) [RHEA:24212]

Not placed at a step:
Member: tRNA uracil 4-sulfurtransferase (EC 2.8.1.4). Genes: thiI (CD30_07770, A0A0A3J2A2)
  [ThiI sulfur-carrier protein]-S-sulfanyl-L-cysteine + a uridine in tRNA + 2 reduced [2Fe-2S]-[ferredoxin] + ATP + H(+) = [ThiI sulfur-carrier protein]-L-cysteine + a 4-thiouridine in tRNA + 2 oxidized [2Fe-2S]-[ferredoxin] + AMP + diphosphate [RHEA:24176]
  [ThiS sulfur-carrier protein]-C-terminal Gly-Gly-AMP + S-sulfanyl-L-cysteinyl-[cysteine desulfurase] + AH2 = [ThiS sulfur-carrier protein]-C-terminal-Gly-aminoethanethioate + L-cysteinyl-[cysteine desulfurase] + A + AMP + 2 H(+) [RHEA:43340]

Pathway: thiamine diphosphate biosynthesis (cofactor biosynthesis) in Ureibacillus massiliensis 4400831 = CIP 108448 = CCUG 49529.
